One subsystem of AGORA2 Blautia hydrogenotrophica ERR1022315, a genome-scale metabolic model of Blautia hydrogenotrophica ERR1022315, version 2.01: 4 reactions and 3 genes.

1. Dimethylallyltranstransferase, EC 2.5.1.1
   Dimethylallyl diphosphate + Isopentenyl diphosphate -> Geranyl diphosphate + Diphosphate  (cytosol)
   Genes: unknown genes and ERR1022315.contigs.RAST.CDS.639

2. Geranyltranstransferase, EC 2.5.1.10
   Geranyl diphosphate + Isopentenyl diphosphate -> Farnesyl diphosphate + Diphosphate  (cytosol)
   Genes: unknown gene and ERR1022315.contigs.RAST.CDS.639 and unknown genes

3. Farnesyltranstransferase, EC 2.5.1.29
   Farnesyl diphosphate + Isopentenyl diphosphate -> 2-trans,6-trans,10-trans-geranylgeranyl diphosphate(3-) + Diphosphate  (cytosol)
   Genes: ERR1022315.contigs.RAST.CDS.2411

4. Farnesyltranstransferase (Trans, Trans, Cis-Geranylgeranyl Diphosphate-Generating), EC 2.5.1.-
   Farnesyl diphosphate + Isopentenyl diphosphate -> Diphosphate + trans,trans,cis-Geranylgeranyl diphosphate  (cytosol)
   Genes: ERR1022315.contigs.RAST.CDS.1196

Genes: ERR1022315.contigs.RAST.CDS.639, ERR1022315.contigs.RAST.CDS.2411, ERR1022315.contigs.RAST.CDS.1196

Subsystem: Cholesterol metabolism